Priestia filamentosa HL2HP6
===========================

Carbohydrate-active enzymes of this genome, by CAZy family (locus or protein name [GenBank protein]).
Taxonomy ID: 1402861
Lineage: cellular organisms; Bacteria; Bacillati; Bacillota; Bacilli; Caryophanales; Bacillaceae; Priestia
Glycoside Hydrolases (GH) in 1 proteins; GlycosylTransferases (GT) in 3 proteins; Carbohydrate Esterases (CE) in 2 proteins; Carbohydrate-Binding Modules (CBM) in 1 proteins

GH32 (1): CKF96_00955 [AVD54196.1]
GT2 (2): CKF96_02550 [AVD54414.1]; CKF96_02545 [AVD54413.1]
GT2+GT2 (1): CKF96_02540 [AVD54412.1]
CE4 (1): CKF96_02580 (fragment) [AVD54418.1]
CE9 (1): CKF96_02395 (NagA) [AVD54388.1]
CBM50+CBM50 (1): CKF96_01320 [AVD54237.1]